# Vitamin B6 metabolism - Parageobacillus thermoglucosidasius C56-YS93
KEGG pathway gth00750
Organism: Parageobacillus thermoglucosidasius C56-YS93 (Prokaryotes > Bacteria > Bacilli > Parageobacillus)
The steps and any description are KEGG's general ones. This genome's genes are matched to them by orthology.
Class: Metabolism > Metabolism of cofactors and vitamins

[Reactions]
* 2-Oxo-3-hydroxy-4-phosphobutanoate <=> O-Phospho-4-hydroxy-L-threonine. O-Phospho-4-hydroxy-L-threonine + 2-Oxoglutarate <=> 2-Oxo-3-hydroxy-4-phosphobutanoate + L-Glutamate (R05085, EC 2.6.1.52). Catalysed by phosphoserine aminotransferase: Geoth_3179.
* D-Ribose 5-phosphate + D-Glyceraldehyde 3-phosphate + L-Glutamine => Pyridoxal phosphate. D-Ribose 5-phosphate + D-Glyceraldehyde 3-phosphate + L-Glutamine <=> Pyridoxal phosphate + L-Glutamate + 3 H2O + Orthophosphate (R10089, EC 4.3.3.6). Catalysed by pyridoxal 5'-phosphate synthase pdxS subunit: Geoth_0032; pyridoxal 5'-phosphate synthase pdxT subunit: Geoth_0033.
* O-Phospho-4-hydroxy-L-threonine => 4-Hydroxy-L-threonine. O-Phospho-4-hydroxy-L-threonine + H2O <=> 4-Hydroxy-L-threonine + Orthophosphate (R05086, EC 4.2.3.1). Catalysed by threonine synthase: Geoth_0216, Geoth_0600.
* Pyridoxal => Pyridoxal phosphate. ATP + Pyridoxal <=> ADP + Pyridoxal phosphate (R00174, EC 2.7.1.35). Catalysed by pyridoxine kinase: Geoth_3884.
* Pyridoxine => Pyridoxine phosphate. ATP + Pyridoxine <=> ADP + Pyridoxine phosphate (R01909, EC 2.7.1.35). Catalysed by pyridoxine kinase: Geoth_3884.
* Pyridoxamine => Pyridoxamine phosphate. ATP + Pyridoxamine <=> ADP + Pyridoxamine phosphate (R02493, EC 2.7.1.35). Catalysed by pyridoxine kinase: Geoth_3884.

[Modules complete in this genome]
* Pyridoxal phosphate biosynthesis, R5P + glyceraldehyde-3P + glutamine => pyridoxal-P (M00916)
